1-deoxy-D-xylulose 5-phosphate biosynthesis in Mycolicibacterium tokaiense

Class: Metabolic intermediate biosynthesis. Proteins placed by automatic annotation (unreviewed entries).

Sub-pathway: 1-deoxy-D-xylulose 5-phosphate from D-glyceraldehyde 3-phosphate and pyruvate
Step 1 of 1: 1-deoxy-D-xylulose-5-phosphate synthase (EC 2.2.1.7). Genes: dxs_1 (NCTC10821_00545, A0A378T896)
  D-glyceraldehyde 3-phosphate + pyruvate + H(+) = 1-deoxy-D-xylulose 5-phosphate + CO2 [RHEA:12605]
